MapMan bin: Protein homeostasis > proteolysis > serine-type peptidase activities > chloroplast Clp-type protease complex > non-proteolytic core component ClpR
Species: Zoysia japonica ssp. nagirizaki
Database: MapMan bin assignment (PLAZA 5.0)
Identifier: 19.4.2.9.2
Parent bin: Protein homeostasis > proteolysis > serine-type peptidase activities > chloroplast Clp-type protease complex

Genes assigned to this bin (2):
- Zjn_sc00012.1.g00320.1.am.mkhc
- Zjn_sc00026.1.g02610.1.sm.mkhc
